Organism: Mus musculus (translated from human by orthology)
Evidence: text mining, prediction, high-throughput screens or automatic expansion of pathway diagrams; not curated as such by hand

Text-mined or predicted regulation:
Transcription factors without a cited paper, each regulates transcription of [this gene product]: Cebpa, Ctcf, Egr1, Gata2, Gata3, Prdm14, Stat1, Tal1, Tfap2c [PAZAR, DoRothEA confidence D]; Fos, Foxa1 [JASPAR, PAZAR, DoRothEA confidence C]; Gata1, Ikzf1, Meis2, Pknox1, Sox6 [ReMap, DoRothEA confidence D]; Sp1 [RegNetwork, TRED, DoRothEA confidence D]

Target: Htr4
Identifier: P97288
Protein name: 5-hydroxytryptamine receptor 4